A KEGG organism pathway
Organism: Dactylosporangium vinaceum NRRL B-16297 (Prokaryotes > Bacteria > Actinomycetota > Dactylosporangium)
Genes are placed on KEGG's reference pathway by orthology. The organism may not use every step.

Reaction sequence 1 (genes listed for only part of it)
1. Phenylacetic acid => Phenylacetyl-CoA. ATP + Phenylacetic acid + CoA <=> AMP + Diphosphate + Phenylacetyl-CoA (R02539, EC 6.2.1.30). Catalysed by phenylacetate-CoA ligase: paaF (Dvina_30160).
2. Phenylacetyl-CoA => 2-(1,2-Epoxy-1,2-dihydrophenyl)acetyl-CoA. Phenylacetyl-CoA + Oxygen + NADPH + H+ <=> 2-(1,2-Epoxy-1,2-dihydrophenyl)acetyl-CoA + H2O + NADP+ (R09838, EC 1.14.13.149). Catalysed by ring-1,2-phenylacetyl-CoA epoxidase subunit PaaA: paaA (Dvina_00830); ring-1,2-phenylacetyl-CoA epoxidase subunit PaaB: paaB (Dvina_00835); ring-1,2-phenylacetyl-CoA epoxidase subunit PaaC: paaC (Dvina_00840); ring-1,2-phenylacetyl-CoA epoxidase subunit PaaD: paaJ (Dvina_00845); ring-1,2-phenylacetyl-CoA epoxidase subunit PaaE: paaK (Dvina_00850).
3. 2-(1,2-Epoxy-1,2-dihydrophenyl)acetyl-CoA <=> 2-Oxepin-2(3H)-ylideneacetyl-CoA (R09837, EC 5.3.3.18). Catalysed by 2-(1,2-epoxy-1,2-dihydrophenyl)acetyl-CoA isomerase: Dvina_03925.
4. 2-Oxepin-2(3H)-ylideneacetyl-CoA => 3-Oxo-5,6-dehydrosuberyl-CoA semialdehyde. Reaction R09836. No gene is listed for this step.
5. 3-Oxo-5,6-dehydrosuberyl-CoA semialdehyde => 3-Oxo-5,6-dehydrosuberyl-CoA. Reaction R09820. No gene is listed for this step.
6. 3-Oxo-5,6-dehydrosuberyl-CoA => 5-Carboxy-2-pentenoyl-CoA. 3-Oxo-5,6-dehydrosuberyl-CoA + CoA <=> 5-Carboxy-2-pentenoyl-CoA + Acetyl-CoA (R09839, EC 2.3.1.223). Catalysed by 2-(1,2-epoxy-1,2-dihydrophenyl)acetyl-CoA isomerase: Dvina_03925.
7. 5-Carboxy-2-pentenoyl-CoA => (3S)-3-Hydroxyadipyl-CoA. 5-Carboxy-2-pentenoyl-CoA + H2O <=> (3S)-3-Hydroxyadipyl-CoA (R06942, EC 4.2.1.17). Catalysed by enoyl-CoA hydratase: Dvina_07720.
8. (3S)-3-Hydroxyadipyl-CoA => 3-Oxoadipyl-CoA. (3S)-3-Hydroxyadipyl-CoA + NAD+ <=> 3-Oxoadipyl-CoA + NADH + H+ (R06941, EC 1.1.1.157). Catalysed by 3-hydroxybutyryl-CoA dehydrogenase: Dvina_05835, Dvina_07475.
9. 3-Oxoadipyl-CoA => Succinyl-CoA. Reaction R00829. No gene is listed for this step.

Further reactions
- trans-Cinnamate => cis-3-(3-Carboxyethenyl)-3,5-cyclohexadiene-1,2-diol. trans-Cinnamate + Oxygen + NADH + H+ <=> cis-3-(3-Carboxyethenyl)-3,5-cyclohexadiene-1,2-diol + NAD+ (R06783, EC 1.14.12.19). Catalysed by 3-phenylpropionate/trans-cinnamate dioxygenase ferredoxin reductase component: Dvina_46285; 3-phenylpropionate/trans-cinnamate dioxygenase ferredoxin component: Dvina_10230.
- trans-3-Hydroxycinnamate => trans-2,3-Dihydroxycinnamate. trans-3-Hydroxycinnamate + Oxygen + NADH + H+ <=> trans-2,3-Dihydroxycinnamate + H2O + NAD+ (R06787, EC 1.14.13.127). Catalysed by 3-(3-hydroxy-phenyl)propionate hydroxylase: Dvina_13125.
- 3-(3-Hydroxyphenyl)propanoic acid => 3-(2,3-Dihydroxyphenyl)propanoate. 3-(3-Hydroxyphenyl)propanoic acid + Oxygen + NADH + H+ <=> 3-(2,3-Dihydroxyphenyl)propanoate + H2O + NAD+ (R06786, EC 1.14.13.127). Catalysed by 3-(3-hydroxy-phenyl)propionate hydroxylase: Dvina_13125.
- Phenylpropanoate => cis-3-(Carboxy-ethyl)-3,5-cyclo-hexadiene-1,2-diol. Phenylpropanoate + Oxygen + NADH + H+ <=> cis-3-(Carboxy-ethyl)-3,5-cyclo-hexadiene-1,2-diol + NAD+ (R06782, EC 1.14.12.19). Catalysed by 3-phenylpropionate/trans-cinnamate dioxygenase ferredoxin reductase component: Dvina_46285; 3-phenylpropionate/trans-cinnamate dioxygenase ferredoxin component: Dvina_10230.
- Phenylacetyl-CoA => Phenylacetic acid. Phenylacetyl-CoA + H2O <=> Phenylacetic acid + CoA (R09840, EC 3.1.2.-). Catalysed by acyl-CoA thioesterase: paaI (Dvina_41535).
- Phenylpyruvate <=> L-Phenylalanine. L-Phenylalanine + 2-Oxoglutarate <=> Phenylpyruvate + L-Glutamate (R00694, EC 2.6.1.1, 2.6.1.9). Catalysed by aspartate aminotransferase: Dvina_20710; histidinol-phosphate aminotransferase: hisC (Dvina_01325), Dvina_44020, Dvina_46710.
- Phenylpyruvate => 2-Hydroxyphenylacetate. Phenylpyruvate + Oxygen <=> 2-Hydroxyphenylacetate + CO2 (R01372, EC 1.13.11.27). Catalysed by 4-hydroxyphenylpyruvate dioxygenase: hppD (Dvina_01340).
- 2-Phenylacetamide => Phenylacetic acid. 2-Phenylacetamide + H2O <=> Phenylacetic acid + Ammonia (R02540, EC 3.5.1.4). Catalysed by amidase: Dvina_11935, Dvina_49015.
- L-Phenylalanine => trans-Cinnamate. L-Phenylalanine <=> trans-Cinnamate + Ammonia (R00697, EC 4.3.1.24). Catalysed by phenylalanine ammonia-lyase: Dvina_38800.
- L-Phenylalanine => 2-Phenylacetamide. L-Phenylalanine + Oxygen <=> 2-Phenylacetamide + CO2 (R00698, EC 1.11.1.21). Catalysed by catalase-peroxidase: katG (Dvina_26535).
- L-Phenylalanine => Phenethylamine. L-Phenylalanine <=> Phenethylamine + CO2 (R00699, EC 4.1.1.28). Catalysed by aromatic-L-amino-acid/L-tryptophan decarboxylase: Dvina_36025.

This pathway is Phenylalanine metabolism - Dactylosporangium vinaceum NRRL B-16297.
KEGG pathway dvc00360
Class: Metabolism > Amino acid metabolism
